Organism: Asparagus officinalis
Source: MapMan bin assignment (PLAZA 5.0)

Component ILP1 (2):
evm.TU.AsparagusV1_06.94.V1.1, evm.TU.AsparagusV1_06.95.V1.1

Component STIPL (1):
evm.TU.AsparagusV1_05.1385.V1.1

Helicase component Prp43 (1):
evm.TU.AsparagusV1_07.1220.V1.1

MapMan bin: RNA processing > pre-mRNA splicing > spliceosome assembly and disassembly > Intron-Lariat Spliceosome (ILS) complex
Identifier: 16.2.7.3
Parent bin: RNA processing > pre-mRNA splicing > spliceosome assembly and disassembly
Child terms with annotated genes: RNA processing > pre-mRNA splicing > spliceosome assembly and disassembly > Intron-Lariat Spliceosome (ILS) complex > component ILP1 (2); RNA processing > pre-mRNA splicing > spliceosome assembly and disassembly > Intron-Lariat Spliceosome (ILS) complex > component STIPL (1); RNA processing > pre-mRNA splicing > spliceosome assembly and disassembly > Intron-Lariat Spliceosome (ILS) complex > helicase component Prp43 (1)
